Threonine biosynthesis in Nitratireductor OM-1

Genome GCF_003296175.1 (Alphaproteobacteria); 2 of 3 orthologous groups present.

- SrkA, Homoserine kinase (COG2334; EC 2.7.1.39): DEJ54_RS08175 (WP_113154134.1, 1013 aa), DEJ54_RS10575 (WP_113154533.1, 322 aa)
  L-homoserine + ATP = O-phospho-L-homoserine + ADP + H(+)
- ThrC, Threonine synthase (COG0498; EC 4.2.3.1): DEJ54_RS10615 (WP_113154540.1, 467 aa)
  O-phospho-L-homoserine + H2O = L-threonine + phosphate
Not found in this genome: ThrB (COG0083)
